Cyanoamino acid metabolism - Campylobacter coli RM1875
KEGG pathway ccf00460
Organism: Campylobacter coli RM1875 (Prokaryotes > Bacteria > Campylobacterota > Campylobacter)
The steps and any description are KEGG's general ones. This genome's genes are matched to them by orthology.
Class: Metabolism > Metabolism of other amino acids

Reactions:
- alpha-Aminopropiononitrile => Alanine. alpha-Aminopropiononitrile + 2 H2O <=> Alanine + Ammonia (R03542, EC 3.5.5.1). Catalysed by nitrilase: YSQ_03700.
- gamma-Amino-gamma-cyanobutanoate => Glutamate. gamma-Amino-gamma-cyanobutanoate + 2 H2O <=> Glutamate + Ammonia (R01887, EC 3.5.5.1). Catalysed by nitrilase: YSQ_03700.
- L-Asparagine => L-Aspartate. L-Asparagine + H2O <=> L-Aspartate + Ammonia (R00485, EC 3.5.1.1). Catalysed by L-asparaginase: ansB (YSQ_00150).
- Glycine <=> L-Serine. 5,10-Methylenetetrahydrofolate + Glycine + H2O <=> Tetrahydrofolate + L-Serine (R00945, EC 2.1.2.1). Catalysed by glycine hydroxymethyltransferase: YSQ_07875.
